KBase model GCF_001191005.1: Fatty Acid Degradation
Organism: Massilia sp. NR 4-1
5 reactions and 20 genes.
The model file names no subsystems; reactions are grouped by the subsystem or pathway that their identifiers have in BiGG, VMH, KEGG or MetaCyc, so a group may be only a fragment of its pathway.

1. (S)-3-Hydroxybutanoyl-CoA:NAD+ oxidoreductase (rxn01451_c0), EC 1.1.1.211, 1.1.1.35
   NAD + (S)-3-Hydroxybutyryl-CoA <=> NADH + H+ + Acetoacetyl-CoA  (cytosol)
   Genes: ACZ75_RS07700 and ACZ75_RS16060 and ACZ75_RS05975 and ACZ75_RS11820

2. Acetyl-CoA:acetyl-CoA C-acetyltransferase (rxn00178_c0), EC 2.3.1.9
   2 Acetyl-CoA <=> CoA + Acetoacetyl-CoA  (cytosol)
   Genes: (ACZ75_RS16050 and ACZ75_RS05430 and ACZ75_RS04975 and ACZ75_RS18450 and ACZ75_RS19655) or (ACZ75_RS16050 and ACZ75_RS05430 and ACZ75_RS04975 and ACZ75_RS22615 and ACZ75_RS18450 and ACZ75_RS19655)

3. (S)-3-Hydroxybutanoyl-CoA 3-epimerase (rxn02345_c0), EC 5.1.2.3
   (S)-3-Hydroxybutyryl-CoA <=> (R)-3-Hydroxybutanoyl-CoA  (cytosol)
   Genes: ACZ75_RS05975

4. (S)-3-Hydroxybutanoyl-CoA hydro-lyase (rxn02167_c0), EC 4.2.1.-, 4.2.1.17, 4.2.1.55
   (S)-3-Hydroxybutyryl-CoA <=> H2O + Crotonyl-CoA  (cytosol)
   Genes: ACZ75_RS21285 and ACZ75_RS15325 and ACZ75_RS13495 and ACZ75_RS16060 and ACZ75_RS05975 and ACZ75_RS22595 and ACZ75_RS05375 and ACZ75_RS11775 and ACZ75_RS18540 and ACZ75_RS16045

5. Butanoyl-CoA:oxygen 2-oxidoreductase (rxn00872_c0), EC 1.3.3.6, 1.3.8.1, 1.3.99.-
   Crotonyl-CoA + FADH2 => FAD + H+ + Butyryl-CoA  (cytosol)
   Genes: ACZ75_RS19645 and ACZ75_RS19665